Organism: Rhodoferax sediminis. Proteins placed by automatic annotation (unreviewed entries).

Sub-pathway: glycolate from 2-phosphoglycolate
Step 1 of 1: phosphoglycolate phosphatase (EC 3.1.3.18). Genes: gph (EUB48_01390, A0A515D6T6)
  2-phosphoglycolate + H2O = glycolate + phosphate [RHEA:14369]

Pathway: glycolate biosynthesis (organic acid metabolism) in Rhodoferax sediminis.
